Cysteine biosynthesis in Marivirga tractuosa DSM 4126

Genome GCF_000183425.1 (Bacteroidota); 6 of 8 orthologous groups present.

- CysN, Sulfate adenylyltransferase large subunit (COG2895; EC 2.7.7.4): FTRAC_RS12180 (WP_013454558.1, 430 aa)
  sulfate + ATP + H(+) = adenosine 5'-phosphosulfate + diphosphate
- CysC, Adenylylsulfate kinase (COG0529; EC 2.7.1.25): FTRAC_RS12165 (WP_013454555.1, 198 aa)
  adenosine 5'-phosphosulfate + ATP = 3'-phosphoadenylyl sulfate + ADP + H(+)
- CysH, Phosphoadenylyl sulfate (PAPS) reductase (COG0175; EC 1.8.4.8): FTRAC_RS05060 (WP_013453154.1, 218 aa), FTRAC_RS12170 (WP_013454556.1, 301 aa), FTRAC_RS14945 (WP_013455110.1, 219 aa)
  [thioredoxin]-disulfide + sulfite + adenosine 3',5'-bisphosphate + 2 H(+) = [thioredoxin]-dithiol + 3'-phosphoadenylyl sulfate
- CysI, Sulfite reductase beta subunit (hemoprotein) (COG0155; EC 1.8.1.2): FTRAC_RS14930 (WP_013455107.1, 708 aa)
  hydrogen sulfide + 3 NADP(+) + 3 H2O = sulfite + 3 NADPH + 4 H(+)
- CysE, Serine acetyltransferase (COG1045; EC 2.3.1.30): FTRAC_RS00225 (WP_013452212.1, 270 aa)
  L-serine + acetyl-CoA = O-acetyl-L-serine + CoA
- CysK, Cysteine synthase (COG0031; EC 2.5.1.47): FTRAC_RS00210 (WP_013452209.1, 293 aa), FTRAC_RS04025 (WP_013452956.1, 456 aa)
  O-acetyl-L-serine + hydrogen sulfide = L-cysteine + acetate
Not found in this genome: MET3 (COG2046), CysJ (COG0369)
